# Mycolic acid biosynthesis - Streptococcus pantholopis
KEGG pathway spat00074
Organism: Streptococcus pantholopis (Prokaryotes > Bacteria > Bacilli > Streptococcus)
Derived from the reference map by orthology, which does not show that the pathway is active here.
Class: Metabolism > Lipid metabolism

[Reactions]
* Malonyl-CoA + Acyl-carrier protein => Malonyl-[acyl-carrier protein]. Malonyl-CoA + Acyl-carrier protein <=> CoA + Malonyl-[acyl-carrier protein] (R01626, EC 2.3.1.39). Catalysed by [acyl-carrier-protein] S-malonyltransferase: A0O21_07480.
* Apo-[acyl-carrier protein] => Acyl-carrier protein. CoA + Apo-[acyl-carrier protein] <=> Adenosine 3',5'-bisphosphate + Acyl-carrier protein (R01625, EC 2.7.8.7). Catalysed by holo-[acyl-carrier protein] synthase: A0O21_00920.

[Other genes on the map]
* A0O21_06455: hypothetical protein [K02078]
* A0O21_07490: acyl carrier protein [K02078]
* A0O21_09885: acyl carrier protein [K02078]
